GMP biosynthesis in Thiomicrospira cyclica ALM1

Class: Purine metabolism. Proteins placed by automatic annotation (unreviewed entries).

Sub-pathway: GMP from XMP (L-Gln route)
Step 1 of 1: GMP synthase (glutamine-hydrolyzing) (EC 6.3.5.2). Genes: guaA (Thicy_0455, F6DBC0)
  XMP + L-glutamine + ATP + H2O = GMP + L-glutamate + AMP + diphosphate + 2 H(+) [RHEA:11680]
